Organism: Kumtagia ephedrae. Proteins placed by automatic annotation (unreviewed entries).

Member: 3-deoxy-8-phosphooctulonate synthase (EC 2.5.1.55). Genes: kdsA (C7I84_12300, A0A2P7SC33)
  D-arabinose 5-phosphate + phosphoenolpyruvate + H2O = 3-deoxy-alpha-D-manno-2-octulosonate-8-phosphate + phosphate [RHEA:14053]

Pathway: lipopolysaccharide biosynthesis (bacterial outer membrane biogenesis) in Kumtagia ephedrae.
